# DNA replication - Gluconobacter thailandicus
KEGG pathway gti03030
Organism: Gluconobacter thailandicus (Prokaryotes > Bacteria > Alphaproteobacteria > Gluconobacter)
The steps and any description are KEGG's general ones. This genome's genes are matched to them by orthology.
Class: Genetic Information Processing > Replication and repair

Genes
* dnaQ (FXF46_10355): DNA polymerase III subunit epsilon [K02342; EC 2.7.7.7]
* dnaE (FXF46_15340): DNA polymerase III subunit alpha [K02337; EC 2.7.7.7]
* FXF46_07645: DNA polymerase III subunit gamma/tau [K02343; EC 2.7.7.7]
* FXF46_15020: DNA polymerase III subunit delta' [K02341; EC 2.7.7.7]
* FXF46_01670: DNA polymerase III subunit delta [K02340; EC 2.7.7.7]
* FXF46_01085: DNA polymerase III subunit chi [K02339; EC 2.7.7.7]
* FXF46_14930: DNA polymerase III subunit beta [K02338; EC 2.7.7.7]
* FXF46_06365: replicative DNA helicase [K02314; EC 5.6.2.3]
* FXF46_14395: AAA family ATPase [K02314; EC 5.6.2.3]
* dnaG (FXF46_01175): DNA primase [K02316; EC 2.7.7.101]
* ssb (FXF46_04870): single-stranded DNA-binding protein [K03111]
* ssb (FXF46_16370): single-stranded DNA-binding protein [K03111]
* ssb (FXF46_16645): single-stranded DNA-binding protein [K03111]
* ssb (FXF46_16705): single-stranded DNA-binding protein [K03111]
* rnhA (FXF46_00290): ribonuclease HI [K03469; EC 3.1.26.4]
* FXF46_01360: ribonuclease HII [K03470; EC 3.1.26.4]
* polA (FXF46_09510): DNA polymerase I [K02335; EC 2.7.7.7]
* ligA (FXF46_00240): NAD-dependent DNA ligase LigA [K01972; EC 6.5.1.2]
